Glycolysis in Macrobrachium nipponense

Class: Carbohydrate degradation. Proteins placed by automatic annotation (unreviewed entries).

Sub-pathway: D-glyceraldehyde 3-phosphate and glycerone phosphate from D-glucose
Step 1 of 4: hexokinase (EC 2.7.1.1); glucokinase (EC 2.7.1.2); mannokinase (EC 2.7.1.7). Genes: A0A220NLA7
  D-glucose + ATP = D-glucose 6-phosphate + ADP + H(+) [RHEA:17825]
  a D-hexose + ATP = a D-hexose 6-phosphate + ADP + H(+) [RHEA:22740]
  D-fructose + ATP = D-fructose 6-phosphate + ADP + H(+) [RHEA:16125]
  D-mannose + ATP = D-mannose 6-phosphate + ADP + H(+) [RHEA:11028]
Step 3 of 4: 6-phosphofructokinase (EC 2.7.1.11). Genes: A0A193CGZ5
  beta-D-fructose 6-phosphate + ATP = beta-D-fructose 1,6-bisphosphate + ADP + H(+) [RHEA:16109]

Sub-pathway: pyruvate from D-glyceraldehyde 3-phosphate
Step 1 of 5: glyceraldehyde-3-phosphate dehydrogenase (phosphorylating) (EC 1.2.1.12); glyceraldehyde-3-phosphate dehydrogenase (NAD(P)(+)) (phosphorylating) (EC 1.2.1.59). Genes: A0A6B7GCJ1
  D-glyceraldehyde 3-phosphate + phosphate + NAD(+) = (2R)-3-phospho-glyceroyl phosphate + NADH + H(+) [RHEA:10300]
Step 5 of 5: pyruvate kinase (EC 2.7.1.40). Genes: A0A140AZ38, A0A1L5YKF2, A0A8K1UB50
  pyruvate + ATP = phosphoenolpyruvate + ADP + H(+) [RHEA:18157]

Not placed at a step:
Other members. Genes: R4JXM8
